# Acarbose and validamycin biosynthesis - Legionella oakridgensis
KEGG pathway lok00525
Organism: Legionella oakridgensis (Prokaryotes > Bacteria > other Gammaproteobacteria > Legionella)
Genes are placed on KEGG's reference pathway by orthology. The organism may not use every step.
Class: Metabolism > Biosynthesis of other secondary metabolites

[Reactions]
  D-Glucose 1-phosphate => dTDP-glucose. dTTP + D-Glucose 1-phosphate <=> Diphosphate + dTDP-glucose (R02328, EC 2.7.7.24). Catalysed by glucose-1-phosphate thymidylyltransferase: Loa_02082.
  dTDP-glucose => dTDP-4-oxo-6-deoxy-D-glucose. dTDP-glucose <=> dTDP-4-oxo-6-deoxy-D-glucose + H2O (R06513, EC 4.2.1.46). Catalysed by dTDP-glucose 4,6-dehydratase: Loa_02081.
